One subsystem of EMBL GEMs Mycobacterium noviomagense DSM 45145, a genome-scale metabolic model of Mycobacterium noviomagense DSM 45145: 14 reactions and 18 genes.
The model file names no subsystems; reactions are grouped by the subsystem or pathway that their identifiers have in BiGG, VMH, KEGG or MetaCyc, so a group may be only a fragment of its pathway.

- H+ + 2 Pyruvate → (S)-2-Acetolactate + CO2 in the cytosol. Acetolactate synthase (EC 2.2.1.6), encoded by WP_083086870.1 or (WP_083085442.1 and WP_083088100.1) or (WP_083086870.1 and WP_083089000.1) or (WP_083087324.1 and WP_083088100.1) or (WP_083088099.1 and WP_083088100.1) or (WP_083088736.1 and WP_083089000.1).
- (R)-2,3-Dihydroxy-3-methylbutanoate → 3-Methyl-2-oxobutanoate + H2O in the cytosol. Dihydroxy-acid dehydratase (2,3-dihydroxy-3-methylbutanoate) (EC 4.2.1.9), encoded by WP_083084802.1 or WP_083089089.1.
- 3-Methyl-2-oxobutanoate + Acetyl-CoA + H2O → 3-Carboxy-3-hydroxy-4-methylpentanoate + CoA + H+ in the cytosol. 2-isopropylmalate synthase (EC 2.3.3.13), encoded by WP_083089811.1.
- 2-Isopropylmaleate + H2O ⇌ 3-Carboxy-3-hydroxy-4-methylpentanoate in the cytosol. 2-isopropylmalate hydratase (EC 4.2.1.33), encoded by WP_083085028.1 or (WP_083085026.1 and WP_083085028.1) or (WP_083088109.1 and WP_083088110.1).
- 2-Oxoglutarate + L-Valine ⇌ 3-Methyl-2-oxobutanoate + L-Glutamate in the cytosol. Valine transaminase (EC 2.6.1.6), encoded by WP_083090086.1.
- 2-Oxoglutarate + L-Isoleucine ⇌ (S)-3-Methyl-2-oxopentanoate + L-Glutamate in the cytosol. Isoleucine transaminase (EC 2.6.1.42), encoded by WP_083090086.1.
- 2-Oxoglutarate + L-Leucine ⇌ 4-Methyl-2-oxopentanoate + L-Glutamate in the cytosol. Leucine transaminase (EC 2.6.1.67), encoded by WP_083090086.1.
- 3-Carboxy-2-hydroxy-4-methylpentanoate + NAD+ → 3-Carboxy-4-methyl-2-oxopentanoate + H+ + NADH in the cytosol. 3-isopropylmalate dehydrogenase (EC 1.1.1.85), encoded by WP_083088102.1.
- 3-Carboxy-4-methyl-2-oxopentanoate + H+ → 4-Methyl-2-oxopentanoate + CO2 in the cytosol. 2-Oxo-4-methyl-3-carboxypentanoate decarboxylation (EC 1.1.1.85), spontaneous (no gene).
- 3-Carboxy-2-hydroxy-4-methylpentanoate ⇌ 2-Isopropylmaleate + H2O in the cytosol. 3-isopropylmalate dehydratase (EC 4.2.1.33), encoded by WP_083085028.1 or (WP_083085026.1 and WP_083085028.1) or (WP_083088109.1 and WP_083088110.1).
- L-Threonine → 2-Oxobutanoate + Ammonium in the cytosol. L-threonine deaminase (EC 4.3.1.19), encoded by WP_083087573.1.
- 2-Oxobutanoate + H+ + Pyruvate → (S)-2-Aceto-2-hydroxybutanoate + CO2 in the cytosol. 2-aceto-2-hydroxybutanoate synthase (EC 2.2.1.6), encoded by WP_083086870.1 or (WP_083086870.1 and WP_083089000.1) or (WP_083088736.1 and WP_083089000.1).
- (S)-2-Aceto-2-hydroxybutanoate + H+ + NADPH ⇌ (R)-2,3-Dihydroxy-3-methylpentanoate + NADP+ in the cytosol. Ketol-acid reductoisomerase (2-Acetolactate) (EC 1.1.1.86), encoded by WP_083088153.1.
- (R)-2,3-Dihydroxy-3-methylpentanoate → (S)-3-Methyl-2-oxopentanoate + H2O in the cytosol. Dihydroxy-acid dehydratase (2,3-dihydroxy-3-methylpentanoate) (EC 4.2.1.9), encoded by WP_083084802.1.

Genes: WP_083086870.1, WP_083089000.1, WP_083088736.1, WP_083085442.1, WP_083088100.1, WP_083087324.1, WP_083088099.1, WP_083084802.1, WP_083089089.1, WP_083090086.1, WP_083088102.1, WP_083085028.1, WP_083085026.1, WP_083088109.1, WP_083088110.1, WP_083089811.1, WP_083088153.1, WP_083087573.1

Subsystem: Valine, leucine, and isoleucine metabolism